Murein Recycling in Desulfovibrio mexicanus DSM 13116
Subsystem of EMBL GEMs Desulfovibrio mexicanus DSM 13116, a genome-scale metabolic model of Desulfovibrio mexicanus DSM 13116. It holds 27 reactions and 19 genes.
The model file names no subsystems; reactions are grouped by the subsystem or pathway that their identifiers have in BiGG, VMH, KEGG or MetaCyc, so a group may be only a fragment of its pathway.

1. D-alanine-D-alanine dipeptidase, EC 3.4.13.22
   D-Alanyl-D-alanine + H2O -> 2 D-Alanine  (cytosol)
   Genes: WP_089272221.1

2. Murein D,D-endopeptidase (murein4px4px4p) (periplasm)
   H2O + Three disacharide linked murein units (tetrapeptide crosslinked tetrapeptide (A2pm->D-ala) & tetrapeptide corsslinked tetrapeptide (A2pm->D-ala)) (middle of chain) -> Three disacharide linked murein units (tetrapeptide crosslinked tetrapeptide (A2pm->D-ala), one uncrosslinked tetrapaptide) (middle of chain)  (periplasm)

3. Murein lytic transglycosylase (murein4px4p4p) (periplasm)
   Three disacharide linked murein units (tetrapeptide crosslinked tetrapeptide (A2pm->D-ala), one uncrosslinked tetrapaptide) (middle of chain) -> N-Acetyl-D-glucosamine(anhydrous)N-Acetylmuramyl-tetrapeptide + Two disacharide linked murein units, tetrapeptide corsslinked tetrapeptide (A2pm->D-ala) (middle of chain)  (periplasm)
   Genes: WP_089271382.1 or WP_089271464.1 or WP_089272546.1 or WP_089274293.1 or WP_089274605.1 or WP_089274711.1 or WP_089274904.1 or WP_089275576.1

4. N-Acetyl-D-glucosamine(anhydrous)N-Acetylmuramyl-tetrapeptide amidase (periplasm)
   N-Acetyl-D-glucosamine(anhydrous)N-Acetylmuramyl-tetrapeptide + H2O -> L-alanine-D-glutamate-meso-2,6-diaminoheptanedioate-D-alanine + N-Acetyl-D-glucosamine(anhydrous)N-Acetylmuramic acid  (periplasm)
   Genes: WP_089272890.1 or WP_089275148.1

5. Tetrapeptide (LalaDgluMdapDala) transport via ABC system (periplasm)
   ATP [cytosol] + H2O [cytosol] + L-alanine-D-glutamate-meso-2,6-diaminoheptanedioate-D-alanine [periplasm] -> L-alanine-D-glutamate-meso-2,6-diaminoheptanedioate-D-alanine [cytosol] + ADP [cytosol] + H+ [cytosol] + Phosphate [cytosol]

6. Tetrapeptide L,D-carboxypeptidase
   L-alanine-D-glutamate-meso-2,6-diaminoheptanedioate-D-alanine + H2O -> L-alanine-D-glutamate-meso-2,6-diaminoheptanedioate + D-Alanine  (cytosol)

7. UDP-N-acetylmuramate:L-alanyl-gamma-D-glutamyl-meso-diaminopimelate ligase
   L-alanine-D-glutamate-meso-2,6-diaminoheptanedioate + ATP + UDP-N-acetylmuramate -> ADP + H+ + Phosphate + UDP-N-acetylmuramoyl-L-alanyl-D-gamma-glutamyl-meso-2,6-diaminopimelate  (cytosol)

8. GlcNAc-anhMurNAc transport in via proton symport (periplasm)
   N-Acetyl-D-glucosamine(anhydrous)N-Acetylmuramic acid [periplasm] + H+ [periplasm] -> N-Acetyl-D-glucosamine(anhydrous)N-Acetylmuramic acid [cytosol] + H+ [cytosol]

9. N-Acetyl-D-glucosamine(anhydrous)N-Acetylmuramyl beta -1,4-N-acetylglucosaminidase
   N-Acetyl-D-glucosamine(anhydrous)N-Acetylmuramic acid + H2O -> N-Acetyl-D-glucosamine + 1,6-anhydrous-N-Acetylmuramate  (cytosol)
   Genes: WP_089271985.1 or WP_089272681.1

10. N-acetylglucosamine kinase, EC 2.7.1.59
   N-Acetyl-D-glucosamine + ATP -> N-Acetyl-D-glucosamine 6-phosphate + ADP + H+  (cytosol)

11. 1,6-anhydrous-N-Acetylmuramate kinase
   1,6-anhydrous-N-Acetylmuramate + ATP + H2O -> N-acetylmuramate 6-phosphate + ADP + H+  (cytosol)

12. GlcNAc-anhMurNAc tetrapeptide transport in via proton symport (periplasm)
   N-Acetyl-D-glucosamine(anhydrous)N-Acetylmuramyl-tetrapeptide [periplasm] + H+ [periplasm] -> N-Acetyl-D-glucosamine(anhydrous)N-Acetylmuramyl-tetrapeptide [cytosol] + H+ [cytosol]

13. N-Acetyl-D-glucosamine(anhydrous)N-Acetylmuramyl-tetrapeptide amidase
   N-Acetyl-D-glucosamine(anhydrous)N-Acetylmuramyl-tetrapeptide + H2O -> L-alanine-D-glutamate-meso-2,6-diaminoheptanedioate-D-alanine + N-Acetyl-D-glucosamine(anhydrous)N-Acetylmuramic acid  (cytosol)
   Genes: WP_089272890.1 or WP_089275148.1

14. N-Acetyl-D-glucosamine(anhydrous)N-Acetylmuramyl-tetrapeptide beta -1,4-N-acetylglucosaminidase
   N-Acetyl-D-glucosamine(anhydrous)N-Acetylmuramyl-tetrapeptide + H2O -> N-Acetyl-D-glucosamine + 1,6-anhydrous-N-Acetylmuramyl-tetrapeptide  (cytosol)
   Genes: WP_089271985.1 or WP_089272681.1

15. Anhydrous-N-Acetylmuramyl-tetrapeptide amidase
   1,6-anhydrous-N-Acetylmuramyl-tetrapeptide + H2O -> L-alanine-D-glutamate-meso-2,6-diaminoheptanedioate-D-alanine + 1,6-anhydrous-N-Acetylmuramate  (cytosol)
   Genes: WP_089272890.1 or WP_089275148.1

16. Murein D,D-endopeptidase (murein4px4p) (periplasm)
   H2O + Two disacharide linked murein units, tetrapeptide corsslinked tetrapeptide (A2pm->D-ala) (middle of chain) -> Two linked disacharide tetrapeptide murein units (uncrosslinked, middle of chain)  (periplasm)

17. Murein lytic transglycosylase (murein4p4p) (periplasm)
   Two linked disacharide tetrapeptide murein units (uncrosslinked, middle of chain) -> 2 N-Acetyl-D-glucosamine(anhydrous)N-Acetylmuramyl-tetrapeptide  (periplasm)
   Genes: WP_089271382.1 or WP_089271464.1 or WP_089272546.1 or WP_089274293.1 or WP_089274605.1 or WP_089274711.1 or WP_089274904.1 or WP_089275576.1

18. Murein L,D-endopeptidase (murein3px3p) (periplasm)
   H2O + Two disacharide linked murein units, tripeptide crosslinked tripeptide (A2pm->A2pm) (middle of chain) -> Two linked disacharide tripeptide murein units (uncrosslinked, middle of chain)  (periplasm)
   Genes: WP_089271055.1 or WP_089271138.1 or WP_089272316.1 or WP_089274137.1 or WP_089274288.1 or WP_089274373.1

19. Murein lytic transglycosylase (murein3p3p) (periplasm)
   Two linked disacharide tripeptide murein units (uncrosslinked, middle of chain) -> 2 N-Acetyl-D-glucosamine(anhydrous)N-Acetylmuramyl-tripeptide  (periplasm)
   Genes: WP_089271382.1 or WP_089271464.1 or WP_089272546.1 or WP_089274293.1 or WP_089274605.1 or WP_089274711.1 or WP_089274904.1 or WP_089275576.1

20. N-Acetyl-D-glucosamine(anhydrous)N-Acetylmuramyl-tripeptide amidase (periplasm)
   N-Acetyl-D-glucosamine(anhydrous)N-Acetylmuramyl-tripeptide + H2O -> L-alanine-D-glutamate-meso-2,6-diaminoheptanedioate + N-Acetyl-D-glucosamine(anhydrous)N-Acetylmuramic acid  (periplasm)
   Genes: WP_089272890.1 or WP_089275148.1

21. Tripeptide (LalaDgluMdap) transport via ABC system (periplasm)
   ATP [cytosol] + H2O [cytosol] + L-alanine-D-glutamate-meso-2,6-diaminoheptanedioate [periplasm] -> L-alanine-D-glutamate-meso-2,6-diaminoheptanedioate [cytosol] + ADP [cytosol] + H+ [cytosol] + Phosphate [cytosol]

22. GlcNAc-anhMurNAc tripeptide transport in via proton symport (periplasm)
   N-Acetyl-D-glucosamine(anhydrous)N-Acetylmuramyl-tripeptide [periplasm] + H+ [periplasm] -> N-Acetyl-D-glucosamine(anhydrous)N-Acetylmuramyl-tripeptide [cytosol] + H+ [cytosol]

23. N-Acetyl-D-glucosamine(anhydrous)N-Acetylmuramyl-tripeptide amidase
   N-Acetyl-D-glucosamine(anhydrous)N-Acetylmuramyl-tripeptide + H2O -> L-alanine-D-glutamate-meso-2,6-diaminoheptanedioate + N-Acetyl-D-glucosamine(anhydrous)N-Acetylmuramic acid  (cytosol)
   Genes: WP_089272890.1 or WP_089275148.1

24. N-Acetyl-D-glucosamine(anhydrous)N-Acetylmuramyl-tripeptide beta -1,4-N-acetylglucosaminidase
   N-Acetyl-D-glucosamine(anhydrous)N-Acetylmuramyl-tripeptide + H2O -> N-Acetyl-D-glucosamine + 1,6-anhydrous-N-Acetylmuramyl-tripeptide  (cytosol)
   Genes: WP_089271985.1 or WP_089272681.1

25. Anhydrous-N-Acetylmuramyl-tripeptide amidase
   1,6-anhydrous-N-Acetylmuramyl-tripeptide + H2O -> L-alanine-D-glutamate-meso-2,6-diaminoheptanedioate + 1,6-anhydrous-N-Acetylmuramate  (cytosol)
   Genes: WP_089272890.1 or WP_089275148.1

26. Murein L,D-endopeptidase (murein5px3p) (periplasm)
   H2O + Two disacharide linked murein units, pentapeptide corsslinked tripeptide (A2pm->A2pm) (middle of chain) -> Two linked disacharide pentapeptide and tripeptide murein units (uncrosslinked, middle of chain)  (periplasm)
   Genes: WP_089271055.1 or WP_089271138.1 or WP_089272316.1 or WP_089274137.1 or WP_089274288.1 or WP_089274373.1

27. Murein lytic transglycosylase (murein4p3p) (periplasm)
   Two linked disacharide tetrapeptide and tripeptide murein units (uncrosslinked, middle of chain) -> N-Acetyl-D-glucosamine(anhydrous)N-Acetylmuramyl-tripeptide + N-Acetyl-D-glucosamine(anhydrous)N-Acetylmuramyl-tetrapeptide  (periplasm)
   Genes: WP_089271382.1 or WP_089271464.1 or WP_089272546.1 or WP_089274293.1 or WP_089274605.1 or WP_089274711.1 or WP_089274904.1 or WP_089275576.1